PWY-8427 in Roseitalea porphyridii
Subsystem of Roseitalea-porphyridii (paromita98/RECONSTRUCTION-OF-GENOME-SCALE-METABOLIC-MODEL), a genome-scale metabolic model of Roseitalea porphyridii. It holds 25 reactions and 4 genes.

reaction | equation | compartment | EC | gene rule | PMID
(3R)-3-Hydroxybutanoyl-[acyl-carrier-protein] hydro-lyase | (R)-3-Hydroxybutanoyl-[acyl-carrier protein] -> H2O + But-2-enoyl-[acyl-carrier protein] | cytosol | 4.2.1.59, 4.2.1.58, 4.2.1.60, 4.2.1.61 | NZ_CP036532_1_684224_683724 | -
3-hydroxyacyl-[acyl-carrier-protein] dehydratase (n-C4:0) | (R)-3-Hydroxyacyl-[acyl-carrier protein] <-> H2O + But-2-enoyl-[acyl-carrier protein] | cytosol | 4.2.1.59, 4.2.1.58, 4.2.1.60, 4.2.1.61 | NZ_CP036532_1_684224_683724 | -
(3R)-3-Hydroxybutanoyl-[acyl-carrier-protein] hydro-lyase | D-3-Hydroxyhexanoyl-[acp] <-> H2O + (2E)-Hexenoyl-[acp] | cytosol | 4.2.1.59, 4.2.1.58, 4.2.1.60, 4.2.1.61 | NZ_CP036532_1_441983_443503 or NZ_CP036532_1_684224_683724 or NZ_CP036532_1_918124_916592 | -
(3R)-3-Hydroxypalmitoyl-[acyl-carrier-protein] hydro-lyase | R-3-hydroxypalmitoyl-acyl-carrierprotein- <-> H2O + (2E)-Hexadecenoyl-[acp] | cytosol | 4.2.1.59, 4.2.1.58, 4.2.1.60, 4.2.1.61 | NZ_CP036532_1_441983_443503 or NZ_CP036532_1_684224_683724 or NZ_CP036532_1_918124_916592 | -
(3R)-3-Hydroxybutanoyl-[acyl-carrier-protein] hydro-lyase | (R)-3-Hydroxyoctanoyl-[acyl-carrier protein] -> H2O + (2E)-Octenoyl-[acp] | cytosol | 4.2.1.59, 4.2.1.58, 4.2.1.60, 4.2.1.61 | NZ_CP036532_1_441983_443503 or NZ_CP036532_1_684224_683724 or NZ_CP036532_1_918124_916592 | -
(3R)-3-Hydroxypalmitoyl-[acyl-carrier-protein] hydro-lyase | HMA <-> H2O + (2E)-Tetradecenoyl-[acp] | cytosol | 4.2.1.59, 4.2.1.58, 4.2.1.60, 4.2.1.61 | NZ_CP036532_1_441983_443503 or NZ_CP036532_1_684224_683724 or NZ_CP036532_1_918124_916592 | -
(3R)-3-Hydroxypalmitoyl-[acyl-carrier-protein]:NADP+ oxidoreductase | NADP + R-3-hydroxypalmitoyl-acyl-carrierprotein- <-> H+ + NADPH + 3-oxohexadecanoyl-acp | cytosol | 1.1.1.100 | NZ_CP036532_1_1338063_1338797 or NZ_CP036532_1_441983_443503 or NZ_CP036532_1_918124_916592 | -
(3R)-3-Hydroxyhexanoyl-[acyl-carrier-protein]:NADP+ oxidoreductase | NADP + D-3-Hydroxyhexanoyl-[acp] <-> H+ + NADPH + 3-Oxohexanoyl-[acp] | cytosol | 1.1.1.100 | NZ_CP036532_1_1338063_1338797 or NZ_CP036532_1_441983_443503 or NZ_CP036532_1_918124_916592 | -
(3R)-3-Hydroxydecanoyl-[acyl-carrier-protein]:NADP+ oxidoreductase | H+ + NADPH + 3-oxodecanoyl-acp -> NADP + (R)-3-Hydroxydecanoyl-[acyl-carrier protein] | cytosol | 1.1.1.100 | NZ_CP036532_1_1338063_1338797 or NZ_CP036532_1_441983_443503 or NZ_CP036532_1_918124_916592 | -
(3R)-3-Hydroxybutanoyl-[acyl-carrier-protein] hydro-lyase | (R)-3-Hydroxydecanoyl-[acyl-carrier protein] <-> H2O + (2E)-Decenoyl-[acp] | cytosol | 4.2.1.59, 4.2.1.58, 4.2.1.60, 4.2.1.61 | NZ_CP036532_1_441983_443503 or NZ_CP036532_1_684224_683724 or NZ_CP036532_1_918124_916592 | -
(3R)-3-Hydroxybutanoyl-[acyl-carrier protein]:NADP+ oxidoreductase | NADP + (R)-3-Hydroxybutanoyl-[acyl-carrier protein] <-> H+ + NADPH + Acetoacetyl-ACP | cytosol | 1.1.1.100 | NZ_CP036532_1_1338063_1338797 or NZ_CP036532_1_441983_443503 or NZ_CP036532_1_918124_916592 | -
(3R)-3-Hydroxydodecanoyl-[acyl-carrier-protein]:NADP+ oxidoreductase | NADP + D-3-Hydroxydodecanoyl-[acp] <-> H+ + NADPH + 3-oxododecanoyl-acp | cytosol | 1.1.1.100 | NZ_CP036532_1_1338063_1338797 or NZ_CP036532_1_441983_443503 or NZ_CP036532_1_918124_916592 | -
(3R)-3-Hydroxyoctanoyl-[acyl-carrier-protein]:NADP+ oxidoreductase | NADP + (R)-3-Hydroxyoctanoyl-[acyl-carrier protein] <-> H+ + NADPH + 3-oxooctanoyl-acp | cytosol | 1.1.1.100 | NZ_CP036532_1_1338063_1338797 or NZ_CP036532_1_441983_443503 or NZ_CP036532_1_918124_916592 | -
(3R)-3-Hydroxytetradecanoyl-[acyl-carrier-protein]:NADP+ oxidoreductase | NADP + HMA <-> H+ + NADPH + 3-oxotetradecanoyl-acp | cytosol | 1.1.1.100 | NZ_CP036532_1_1338063_1338797 or NZ_CP036532_1_441983_443503 or NZ_CP036532_1_918124_916592 | -
(3R)-3-Hydroxypalmitoyl-[acyl-carrier protein] hydro-lyase | R-3-hydroxypalmitoyl-acyl-carrierprotein- <-> H2O + 2-Hexadecenoyl-[acyl-carrier protein] | cytosol | 4.2.1.59, 4.2.1.58, 4.2.1.60, 4.2.1.61 | NZ_CP036532_1_684224_683724 | -
3-oxoacyl-[acyl-carrier-protein] reductase (n-C12:1) | H+ + NADPH + 3-oxo-cis-dodec-5-enoyl-[acyl-carrier protein] <-> NADP + (R)-3-hydroxy-cis-dodec-5-enoyl-[acyl-carrier protein] | cytosol | 1.1.1.100 | NZ_CP036532_1_1338063_1338797 | -
3-hydroxyacyl-[acyl-carrier-protein] dehydratase (n-C12:1) | (R)-3-hydroxy-cis-dodec-5-enoyl-[acyl-carrier protein] -> H2O + trans-3-cis-5-dodecenoyl-[acyl-carrier protein] | cytosol | 4.2.1.59, 4.2.1.58, 4.2.1.60, 4.2.1.61 | NZ_CP036532_1_684224_683724 | -
3-oxoacyl-[acyl-carrier-protein] reductase (n-C14:1) | H+ + NADPH + 3-oxo-cis-myristol-7-eoyl-[acyl-carrier protein] <-> NADP + (R)-3-hydroxy-cis-myristol-7-eoyl-[acyl-carrier protein] | cytosol | 1.1.1.100 | NZ_CP036532_1_1338063_1338797 | -
3-hydroxyacyl-[acyl-carrier-protein] dehydratase (n-C14:1) | (R)-3-hydroxy-cis-myristol-7-eoyl-[acyl-carrier protein] -> H2O + trans-3-cis-7-myristoleoyl-[acyl-carrier protein] | cytosol | 4.2.1.59, 4.2.1.58, 4.2.1.60, 4.2.1.61 | NZ_CP036532_1_684224_683724 | -
3-oxoacyl-[acyl-carrier-protein] reductase (n-C16:1) | H+ + NADPH + 3-oxo-cis-palm-9-eoyl-[acyl-carrier protein] <-> NADP + (R)-3-hydroxy-cis-palm-9-eoyl-[acyl-carrier protein] | cytosol | 1.1.1.100 | NZ_CP036532_1_1338063_1338797 | -
3-hydroxyacyl-[acyl-carrier-protein] dehydratase (n-C16:1) | (R)-3-hydroxy-cis-palm-9-eoyl-[acyl-carrier protein] -> H2O + trans-3-cis-9-palmitoleoyl-[acyl-carrier protein] | cytosol | 4.2.1.59, 4.2.1.58, 4.2.1.60, 4.2.1.61 | NZ_CP036532_1_684224_683724 | -
3-oxoacyl-[acyl-carrier-protein] reductase (n-C18:0) | H+ + NADPH + 3-Oxooctadecanoyl-[acyl-carrier protein] <-> NADP + R-3-Hydroxyoctadecanoyl-acyl-carrierprotein- | cytosol | 1.1.1.100 | NZ_CP036532_1_1338063_1338797 | -
3-hydroxyacyl-[acyl-carrier-protein] dehydratase (n-C18:0) | R-3-Hydroxyoctadecanoyl-acyl-carrierprotein- -> H2O + trans-octadec-2-enoyl-[acyl-carrier protein] | cytosol | 4.2.1.59, 4.2.1.58, 4.2.1.60, 4.2.1.61 | NZ_CP036532_1_684224_683724 | -
3-oxoacyl-[acyl-carrier-protein] reductase (n-C18:1) | H+ + NADPH + 3-oxo-cis-vacc-11-enoyl-[acyl-carrier protein] <-> NADP + (R)-3-hydroxy-cis-vacc-11-enoyl-[acyl-carrier protein] | cytosol | 1.1.1.100 | NZ_CP036532_1_1338063_1338797 | -
3-hydroxyacyl-[acyl-carrier-protein] dehydratase (n-C18:1) | (R)-3-hydroxy-cis-vacc-11-enoyl-[acyl-carrier protein] -> H2O + trans-3-cis-11-vacceoyl-[acyl-carrier protein] | cytosol | 4.2.1.59, 4.2.1.58, 4.2.1.60, 4.2.1.61 | NZ_CP036532_1_684224_683724 | -

Genes: NZ_CP036532_1_684224_683724, NZ_CP036532_1_441983_443503, NZ_CP036532_1_918124_916592, NZ_CP036532_1_1338063_1338797